Riboflavin metabolism in Pustulibacterium marinum CGMCC 1 12333
Subsystem of EMBL GEMs Pustulibacterium marinum CGMCC 1 12333, a genome-scale metabolic model of Pustulibacterium marinum CGMCC 1 12333. It holds 3 reactions and 3 genes.
The model file names no subsystems; reactions are grouped by the subsystem or pathway that their identifiers have in BiGG, VMH, KEGG or MetaCyc, so a group may be only a fragment of its pathway.

- FMN + H2O -> Phosphate + Riboflavin in the cytosol. ACP1 FMN (EC 3.1.3.2), encoded by WP_093021944.1.
- GTP + 3 H2O -> Formate + 2 H+ + Diphosphate + 2 5 Diamino 6 hydroxy 4 5 phosphoribosylamino pyrimidine in the cytosol. GTP cyclohydrolase II, encoded by WP_093026357.1.
- H+ + H2O + 2 5 Diamino 6 hydroxy 4 5 phosphoribosylamino pyrimidine -> 5-Amino-6-(5'-phosphoribosylamino)uracil + Ammonium in the cytosol. Diaminohydroxyphosphoribosylaminopyrimidine deaminase, encoded by WP_093026323.1.

Genes: WP_093021944.1, WP_093026323.1, WP_093026357.1